Energy Metabolism in Roseinatronobacter thiooxidans ALG1
Subsystem of EMBL GEMs Roseinatronobacter thiooxidans ALG1, a genome-scale metabolic model of Roseinatronobacter thiooxidans ALG1. It holds 4 reactions and 2 genes.
The model file names no subsystems; reactions are grouped by the subsystem or pathway that their identifiers have in BiGG, VMH, KEGG or MetaCyc, so a group may be only a fragment of its pathway.

1. NADH dehydrogenase (NADHDH)
   3 H+ [cytosol] + NADH [cytosol] + Ubiquinone [cytosol] -> NAD+ [cytosol] + 2 H+ [extracellular space] + Ubiquinol [cytosol]
   Genes: WP_071470394.1

2. Cytochrome-c oxidase (2 protons translocated) periplasm (CYOO2pp), EC 1.9.3.1
   4 H+ [cytosol] + 0.5 O2 [cytosol] + 2 Ferrocytochrome C [cytosol] -> H2O [cytosol] + 2 H+ [periplasm] + 2 Ferricytochrome c [cytosol]

3. Cytochrome b Cytochrome c electron transfer (CYTBCYTC)
   Ferrocytochrome c C42H53FeN8O6S2 + Ferricytochrome c <-> Ferricytochrome b + Ferrocytochrome C  (cytosol)
   Genes: WP_071468679.1

4. Cytochrome b Menaquinone oxidoreductase (CYTBMQOR2pp)
   Menaquinol 8 [cytosol] + 2 Ferricytochrome b [cytosol] -> Menaquinone 8 [cytosol] + 2 H+ [periplasm] + 2 Ferrocytochrome c C42H53FeN8O6S2 [cytosol]